Pathway: Biotin metabolism - Saprolegnia parasitica
KEGG pathway spar00780
Organism: Saprolegnia parasitica (Eukaryotes > Protists > Stramenopiles > Oomycetes)
Projected from a reference pathway through KEGG orthologs, so not all of it need apply to this organism.
Class: Metabolism > Metabolism of cofactors and vitamins

[Biotin biosynthesis, pimeloyl-ACP/CoA => biotin (module M00123, complete in this genome)]
1. Pimeloyl-[acyl-carrier protein] => 8-Amino-7-oxononanoate. Pimeloyl-[acyl-carrier protein] + L-Alanine <=> 8-Amino-7-oxononanoate + Acyl-carrier protein + CO2 (R10124, EC 2.3.1.47). Catalysed by 8-amino-7-oxononanoate synthase: SPRG_02395.
2. New starting compound: Pimeloyl-CoA => 8-Amino-7-oxononanoate. Pimeloyl-CoA + L-Alanine <=> 8-Amino-7-oxononanoate + CoA + CO2 (R03210, EC 2.3.1.47). Catalysed by 8-amino-7-oxononanoate synthase: SPRG_02395.
3. 8-Amino-7-oxononanoate => 7,8-Diaminononanoate. S-Adenosyl-L-methionine + 8-Amino-7-oxononanoate <=> S-Adenosyl-4-methylthio-2-oxobutanoate + 7,8-Diaminononanoate (R03231, EC 2.6.1.62). Catalysed by bifunctional dethiobiotin synthetase / spermidine---8-amino-7-oxononanoate transaminase: SPRG_19814.
4. 7,8-Diaminononanoate => Dethiobiotin. ATP + 7,8-Diaminononanoate + CO2 <=> ADP + Orthophosphate + Dethiobiotin (R03182, EC 6.3.3.3). Catalysed by bifunctional dethiobiotin synthetase / spermidine---8-amino-7-oxononanoate transaminase: SPRG_19814.
5. Dethiobiotin => Biotin. Dethiobiotin + Sulfur donor + 2 S-Adenosyl-L-methionine + 2 e- + 2 H+ <=> Biotin + 2 L-Methionine + 2 5'-Deoxyadenosine (R01078, EC 2.8.1.6). Catalysed by biotin synthase: SPRG_04175.

[Pimeloyl-ACP biosynthesis, BioC-BioH pathway, malonyl-ACP => pimeloyl-ACP (module M00572, partly present)]
1. Malonyl-[acyl-carrier protein] => Malonyl-[acp] methyl ester. Reaction R09543. No gene is listed for this step.
2. Malonyl-[acp] methyl ester => 3-Ketoglutaryl-[acp] methyl ester. Malonyl-[acp] methyl ester + Malonyl-[acyl-carrier protein] <=> 3-Ketoglutaryl-[acp] methyl ester + CO2 + Acyl-carrier protein (R10115, EC 2.3.1.179). Catalysed by 3-oxoacyl-[acyl-carrier-protein] synthase II: SPRG_14783.
3. 3-Ketoglutaryl-[acp] methyl ester => 3-Hydroxyglutaryl-[acp] methyl ester. 3-Ketoglutaryl-[acp] methyl ester + NADPH + H+ <=> 3-Hydroxyglutaryl-[acp] methyl ester + NADP+ (R10116, EC 1.1.1.100). Catalysed by 3-oxoacyl-[acyl-carrier protein] reductase: SPRG_06743.
4. 3-Hydroxyglutaryl-[acp] methyl ester => Enoylglutaryl-[acp] methyl ester. Reaction R10117. No gene is listed for this step.
5. Enoylglutaryl-[acp] methyl ester => Glutaryl-[acp] methyl ester. Enoylglutaryl-[acp] methyl ester + NADPH + H+ <=> Glutaryl-[acp] methyl ester + NADP+ (R10118, EC 1.3.1.10). Catalysed by enoyl-[acyl-carrier protein] reductase I: SPRG_20215.
6. Glutaryl-[acp] methyl ester => 3-Ketopimeloyl-[acp] methyl ester. Glutaryl-[acp] methyl ester + Malonyl-[acyl-carrier protein] <=> 3-Ketopimeloyl-[acp] methyl ester + CO2 + Acyl-carrier protein (R10119, EC 2.3.1.179). Catalysed by 3-oxoacyl-[acyl-carrier-protein] synthase II: SPRG_14783.
7. 3-Ketopimeloyl-[acp] methyl ester => 3-Hydroxypimeloyl-[acp] methyl ester. 3-Ketopimeloyl-[acp] methyl ester + NADPH + H+ <=> 3-Hydroxypimeloyl-[acp] methyl ester + NADP+ (R10120, EC 1.1.1.100). Catalysed by 3-oxoacyl-[acyl-carrier protein] reductase: SPRG_06743.
8. 3-Hydroxypimeloyl-[acp] methyl ester => Enoylpimeloyl-[acp] methyl ester. Reaction R10121. No gene is listed for this step.
9. Enoylpimeloyl-[acp] methyl ester => Pimeloyl-[acyl-carrier protein] methyl ester. Enoylpimeloyl-[acp] methyl ester + NADPH + H+ <=> Pimeloyl-[acyl-carrier protein] methyl ester + NADP+ (R10122, EC 1.3.1.10). Catalysed by enoyl-[acyl-carrier protein] reductase I: SPRG_20215.
10. Pimeloyl-[acyl-carrier protein] methyl ester => Pimeloyl-[acyl-carrier protein]. Reaction R09725. No gene is listed for this step.

[Further reactions]
* 8-Amino-7-(carboxyamino)nonanoate => Dethiobiotin. 8-Amino-7-(carboxyamino)nonanoate + ATP <=> Dethiobiotin + ADP + Orthophosphate (R12934, EC 6.3.3.3). Catalysed by bifunctional dethiobiotin synthetase / spermidine---8-amino-7-oxononanoate transaminase: SPRG_19814.
* 8-Amino-7-oxononanoate => 7,8-Diaminononanoate. Spermidine + 8-Amino-7-oxononanoate <=> N-(3-Aminopropyl)-4-aminobutanal + 7,8-Diaminononanoate (R13517, EC 2.6.1.127). Catalysed by bifunctional dethiobiotin synthetase / spermidine---8-amino-7-oxononanoate transaminase: SPRG_19814.
* Biotin => Biotinyl-5'-AMP. ATP + Biotin <=> Diphosphate + Biotinyl-5'-AMP (R01074, EC 6.3.4.10, 6.3.4.11, 6.3.4.15, 6.3.4.9). Catalysed by biotin---protein ligase: SPRG_09434.
* Biotinyl-5'-AMP => Holo-[carboxylase]. Biotinyl-5'-AMP + Apo-[carboxylase] <=> AMP + Holo-[carboxylase] (R05145, EC 6.3.4.10, 6.3.4.11, 6.3.4.15, 6.3.4.9). Catalysed by biotin---protein ligase: SPRG_09434.

[Modules complete in this genome]
* Biotin biosynthesis, pimeloyl-ACP/CoA => biotin (M00123)
